Organism: Alsobacter soli. Proteins placed by automatic annotation (unreviewed entries).

Sub-pathway: phosphatidylethanolamine from CDP-diacylglycerol
Step 2 of 2: phosphatidylserine decarboxylase (EC 4.1.1.65). Genes: psd (SLNSH_22455, A0A2T1HM81)
  a 1,2-diacyl-sn-glycero-3-phospho-L-serine + H(+) = a 1,2-diacyl-sn-glycero-3-phosphoethanolamine + CO2 [RHEA:20828]

Pathway: phosphatidylethanolamine biosynthesis (phospholipid metabolism) in Alsobacter soli.
